A KEGG organism pathway
Organism: Xanthomonas axonopodis Xac29-1 (Prokaryotes > Bacteria > other Gammaproteobacteria > Xanthomonas)
Genes are placed on KEGG's reference pathway by orthology. The organism may not use every step.
Only part of this genome's gene assignments is listed here.

[Genes]
dnaK (XAC29_07670): molecular chaperone DnaK [K04043]
groEL (XAC29_02760): chaperonin GroEL [K04077; EC 5.6.1.7]
XAC29_06365: heat shock protein 90 [K04079]
XAC29_12850: heat shock protein 90 [K04079]

This pathway is Integrated stress response (ISR) signaling pathway - Xanthomonas axonopodis Xac29-1.
KEGG pathway xao04156
Class: Cellular Processes > Cell growth and death
